Organism: Mus musculus (translated from human by orthology)
Evidence: text mining, prediction, high-throughput screens or automatic expansion of pathway diagrams; not curated as such by hand

Text-mined or predicted regulation:
- Transcription factors without a cited paper, each regulates transcription of [this gene product]: Cebpa, Ctcf, Egr1, Esr1, Ets1, Fos, Foxa1, Hnf4a, Mitf, Tal1, Tfap2c [PAZAR, DoRothEA confidence D]

Target: Kcnj10
Identifier: Q9JM63
Protein name: ATP-sensitive inward rectifier potassium channel 10